Reactions with no subsystem in Ogataea polymorpha (part 7 of 19)
Subsystem of modelHpoBIGG (hanpo-GEM), a genome-scale metabolic model of Ogataea polymorpha. It holds 2471 reactions and 360 genes.

802. PE methyltransferase (1-18:0, 2-18:2), ER membrane (t_0392)
   S-adenosyl-L-methionine + phosphatidylethanolamine (1-18:0, 2-18:2) → H+ + S-adenosyl-L-homocysteine + phosphatidyl-N-methylethanolamine (1-18:0, 2-18:2)  (endoplasmic reticulum membrane)
   Genes: Hanpo2_78289
   Note: Included by getModelFromHomology

803. phosphatidyl-N-methylethanolamine methyltransferase (1-18:0, 2-18:2), ER membrane (t_0401)
   S-adenosyl-L-methionine + phosphatidyl-N-methylethanolamine (1-18:0, 2-18:2) → H+ + S-adenosyl-L-homocysteine + phosphatidyl-N,N-dimethylethanolamine (1-18:0, 2-18:2)  (endoplasmic reticulum membrane)
   Genes: Hanpo2_78289
   Note: Included by getModelFromHomology

804. phosphatidyl-N,N-dimethylethanolamine methyltransferase (1-18:0, 2-18:2), ER membrane (t_0410)
   S-adenosyl-L-methionine + phosphatidyl-N,N-dimethylethanolamine (1-18:0, 2-18:2) → H+ + S-adenosyl-L-homocysteine + phosphatidylcholine (1-18:0, 2-18:2)  (endoplasmic reticulum membrane)
   Genes: Hanpo2_78289
   Note: Included by getModelFromHomology

805. PC phospholipase B (1-18:0, 2-18:2), ER membrane (t_0797)
   H2O + phosphatidylcholine (1-18:0, 2-18:2) → H+ + 1-acylglycerophosphocholine (18:0) + linoleate  (endoplasmic reticulum membrane)
   Genes: Hanpo2_102080
   Note: Included by getModelFromHomology

806. 1-acylglycerophosphocholine (18:0) transport, ER membrane-lipid particle (r_3749)
   1-acylglycerophosphocholine (18:0) [endoplasmic reticulum membrane] ⇌ 1-acylglycerophosphocholine (18:0) [lipid particle]
   Note: Modeling reaction required for intercellular transport, gene unknown

807. phosphatidylcholine (1-18:0, 2-18:2) transport, ER membrane-lipid particle (t_1187)
   phosphatidylcholine (1-18:0, 2-18:2) [endoplasmic reticulum membrane] ⇌ phosphatidylcholine (1-18:0, 2-18:2) [lipid particle]
   Note: Modeling reaction required for intercellular transport, gene unknown

808. phosphatidylcholine (1-18:0, 2-18:2) transport, ER membrane-mitochondrial membrane (t_1247)
   phosphatidylcholine (1-18:0, 2-18:2) [endoplasmic reticulum membrane] ⇌ phosphatidylcholine (1-18:0, 2-18:2) [mitochondrial membrane]
   Note: Modeling reaction required for intercellular transport, gene unknown

809. phosphatidylcholine (1-18:0, 2-18:2) transport, ER membrane-cell envelope (t_1355)
   phosphatidylcholine (1-18:0, 2-18:2) [endoplasmic reticulum membrane] ⇌ phosphatidylcholine (1-18:0, 2-18:2) [cell envelope]
   Note: Modeling reaction required for intercellular transport, gene unknown

810. PC phospholipase B (1-18:0, 2-18:2), cell envelope (t_0806)
   H2O + phosphatidylcholine (1-18:0, 2-18:2) → H+ + 1-acylglycerophosphocholine (18:0) + linoleate  (cell envelope)
   Genes: Hanpo2_15456
   Note: Included by getModelFromHomology

811. PC phospholipase D (1-18:0, 2-18:2), cell envelope (t_0870)
   H2O + phosphatidylcholine (1-18:0, 2-18:2) → choline + H+ + phosphatidate (1-18:0, 2-18:2)  (cell envelope)
   Genes: Hanpo2_97364
   Note: Included by getModelFromHomology

812. phosphatidylethanolamine (1-18:0, 2-18:2) transport, Golgi membrane-ER membrane (t_1292)
   phosphatidylethanolamine (1-18:0, 2-18:2) [Golgi membrane] ⇌ phosphatidylethanolamine (1-18:0, 2-18:2) [endoplasmic reticulum membrane]
   Note: Modeling reaction required for intercellular transport, gene unknown

813. phosphatidylethanolamine (1-18:0, 2-18:2) transport, vacuolar membrane-ER membrane (t_1328)
   phosphatidylethanolamine (1-18:0, 2-18:2) [vacuolar membrane] ⇌ phosphatidylethanolamine (1-18:0, 2-18:2) [endoplasmic reticulum membrane]
   Note: Modeling reaction required for intercellular transport, gene unknown

814. phosphatidylethanolamine (1-18:0, 2-18:2) transport, ER membrane-cell envelope (t_1364)
   phosphatidylethanolamine (1-18:0, 2-18:2) [endoplasmic reticulum membrane] ⇌ phosphatidylethanolamine (1-18:0, 2-18:2) [cell envelope]
   Note: Modeling reaction required for intercellular transport, gene unknown

815. PE phospholipase B (1-18:0, 2-18:2), cell envelope (t_0819)
   H2O + phosphatidylethanolamine (1-18:0, 2-18:2) → H+ + 1-acylglycerophosphoethanolamine (18:0) + linoleate  (cell envelope)
   Genes: Hanpo2_15456
   Note: Included by getModelFromHomology

816. phosphatidyl-L-serine (1-18:0, 2-18:2) transport, ER membrane-Golgi membrane (t_1283)
   phosphatidyl-L-serine (1-18:0, 2-18:2) [endoplasmic reticulum membrane] ⇌ phosphatidyl-L-serine (1-18:0, 2-18:2) [Golgi membrane]
   Note: Modeling reaction required for intercellular transport, gene unknown

817. PS decarboxylase (1-18:0, 2-18:2), Golgi membrane (t_0374)
   H+ + phosphatidyl-L-serine (1-18:0, 2-18:2) → CO2 + phosphatidylethanolamine (1-18:0, 2-18:2)  (Golgi membrane)
   Genes: Hanpo2_80959
   Note: Included by getModelFromHomology

818. phosphatidyl-L-serine (1-18:0, 2-18:2) transport, ER membrane-vacuolar membrane (t_1319)
   phosphatidyl-L-serine (1-18:0, 2-18:2) [endoplasmic reticulum membrane] ⇌ phosphatidyl-L-serine (1-18:0, 2-18:2) [vacuolar membrane]
   Note: Modeling reaction required for intercellular transport, gene unknown

819. PS decarboxylase (1-18:0, 2-18:2), vacuolar membrane (t_0383)
   H+ + phosphatidyl-L-serine (1-18:0, 2-18:2) → CO2 + phosphatidylethanolamine (1-18:0, 2-18:2)  (vacuolar membrane)
   Genes: Hanpo2_80959
   Note: Included by getModelFromHomology

820. phosphatidyl-L-serine (1-18:0, 2-18:2) transport, ER membrane-cell envelope (t_1373)
   phosphatidyl-L-serine (1-18:0, 2-18:2) [endoplasmic reticulum membrane] ⇌ phosphatidyl-L-serine (1-18:0, 2-18:2) [cell envelope]
   Note: Modeling reaction required for intercellular transport, gene unknown

821. PS phospholipase B (1-18:0, 2-18:2), cell envelope (t_0830)
   H2O + phosphatidyl-L-serine (1-18:0, 2-18:2) → H+ + 1-acylglycerophosphoserine (18:0) + linoleate  (cell envelope)
   Genes: Hanpo2_15456
   Note: Included by getModelFromHomology

822. PS synthase (1-18:2, 2-18:2), ER membrane (t_0348)
   L-serine + CDP-diacylglycerol (1-18:2, 2-18:2) → H+ + CMP + phosphatidyl-L-serine (1-18:2, 2-18:2)  (endoplasmic reticulum membrane)
   Genes: Hanpo2_45710
   Note: Included by getModelFromHomology

823. phosphatidyl-L-serine (1-18:2, 2-18:2) transport, ER membrane-mitochondrial membrane (t_1230)
   phosphatidyl-L-serine (1-18:2, 2-18:2) [endoplasmic reticulum membrane] ⇌ phosphatidyl-L-serine (1-18:2, 2-18:2) [mitochondrial membrane]
   Note: Modeling reaction required for intercellular transport, gene unknown

824. PS decarboxylase (1-18:2, 2-18:2), mitochondrial membrane (t_0366)
   H+ + phosphatidyl-L-serine (1-18:2, 2-18:2) → CO2 + phosphatidylethanolamine (1-18:2, 2-18:2)  (mitochondrial membrane)
   Genes: Hanpo2_15833
   Note: Included by getModelFromHomology

825. phosphatidylethanolamine (1-18:2, 2-18:2) transport, mitochondrial membrane-ER membrane (t_1239)
   phosphatidylethanolamine (1-18:2, 2-18:2) [mitochondrial membrane] ⇌ phosphatidylethanolamine (1-18:2, 2-18:2) [endoplasmic reticulum membrane]
   Note: Modeling reaction required for intercellular transport, gene unknown

826. PE methyltransferase (1-18:2, 2-18:2), ER membrane (t_0393)
   S-adenosyl-L-methionine + phosphatidylethanolamine (1-18:2, 2-18:2) → H+ + S-adenosyl-L-homocysteine + phosphatidyl-N-methylethanolamine (1-18:2, 2-18:2)  (endoplasmic reticulum membrane)
   Genes: Hanpo2_78289
   Note: Included by getModelFromHomology

827. phosphatidyl-N-methylethanolamine methyltransferase (1-18:2, 2-18:2), ER membrane (t_0402)
   S-adenosyl-L-methionine + phosphatidyl-N-methylethanolamine (1-18:2, 2-18:2) → H+ + S-adenosyl-L-homocysteine + phosphatidyl-N,N-dimethylethanolamine (1-18:2, 2-18:2)  (endoplasmic reticulum membrane)
   Genes: Hanpo2_78289
   Note: Included by getModelFromHomology

828. phosphatidyl-N,N-dimethylethanolamine methyltransferase (1-18:2, 2-18:2), ER membrane (t_0411)
   S-adenosyl-L-methionine + phosphatidyl-N,N-dimethylethanolamine (1-18:2, 2-18:2) → H+ + S-adenosyl-L-homocysteine + phosphatidylcholine (1-18:2, 2-18:2)  (endoplasmic reticulum membrane)
   Genes: Hanpo2_78289
   Note: Included by getModelFromHomology

829. PC phospholipase B (1-18:2, 2-18:2), ER membrane (t_0798)
   H2O + phosphatidylcholine (1-18:2, 2-18:2) → H+ + linoleate + 1-acylglycerophosphocholine (18:2)  (endoplasmic reticulum membrane)
   Genes: Hanpo2_102080
   Note: Included by getModelFromHomology

830. phosphatidylcholine (1-18:2, 2-18:2) transport, ER membrane-lipid particle (t_1188)
   phosphatidylcholine (1-18:2, 2-18:2) [endoplasmic reticulum membrane] ⇌ phosphatidylcholine (1-18:2, 2-18:2) [lipid particle]
   Note: Modeling reaction required for intercellular transport, gene unknown

831. phosphatidylcholine (1-18:2, 2-18:2) transport, ER membrane-mitochondrial membrane (t_1248)
   phosphatidylcholine (1-18:2, 2-18:2) [endoplasmic reticulum membrane] ⇌ phosphatidylcholine (1-18:2, 2-18:2) [mitochondrial membrane]
   Note: Modeling reaction required for intercellular transport, gene unknown

832. phosphatidylcholine (1-18:2, 2-18:2) transport, ER membrane-cell envelope (t_1356)
   phosphatidylcholine (1-18:2, 2-18:2) [endoplasmic reticulum membrane] ⇌ phosphatidylcholine (1-18:2, 2-18:2) [cell envelope]
   Note: Modeling reaction required for intercellular transport, gene unknown

833. PC phospholipase B (1-18:2, 2-18:2), cell envelope (t_0807)
   H2O + phosphatidylcholine (1-18:2, 2-18:2) → H+ + 1-acylglycerophosphocholine (18:2) + linoleate  (cell envelope)
   Genes: Hanpo2_15456
   Note: Included by getModelFromHomology

834. PC phospholipase D (1-18:2, 2-18:2), cell envelope (t_0871)
   H2O + phosphatidylcholine (1-18:2, 2-18:2) → choline + H+ + phosphatidate (1-18:2, 2-18:2)  (cell envelope)
   Genes: Hanpo2_97364
   Note: Included by getModelFromHomology

835. phosphatidylethanolamine (1-18:2, 2-18:2) transport, Golgi membrane-ER membrane (t_1293)
   phosphatidylethanolamine (1-18:2, 2-18:2) [Golgi membrane] ⇌ phosphatidylethanolamine (1-18:2, 2-18:2) [endoplasmic reticulum membrane]
   Note: Modeling reaction required for intercellular transport, gene unknown

836. phosphatidylethanolamine (1-18:2, 2-18:2) transport, vacuolar membrane-ER membrane (t_1329)
   phosphatidylethanolamine (1-18:2, 2-18:2) [vacuolar membrane] ⇌ phosphatidylethanolamine (1-18:2, 2-18:2) [endoplasmic reticulum membrane]
   Note: Modeling reaction required for intercellular transport, gene unknown

837. phosphatidylethanolamine (1-18:2, 2-18:2) transport, ER membrane-cell envelope (t_1365)
   phosphatidylethanolamine (1-18:2, 2-18:2) [endoplasmic reticulum membrane] ⇌ phosphatidylethanolamine (1-18:2, 2-18:2) [cell envelope]
   Note: Modeling reaction required for intercellular transport, gene unknown

838. PE phospholipase B (1-18:2, 2-18:2), cell envelope (t_0820)
   H2O + phosphatidylethanolamine (1-18:2, 2-18:2) → H+ + linoleate + 1-acylglycerophosphoethanolamine (18:2)  (cell envelope)
   Genes: Hanpo2_15456
   Note: Included by getModelFromHomology

839. phosphatidyl-L-serine (1-18:2, 2-18:2) transport, ER membrane-Golgi membrane (t_1284)
   phosphatidyl-L-serine (1-18:2, 2-18:2) [endoplasmic reticulum membrane] ⇌ phosphatidyl-L-serine (1-18:2, 2-18:2) [Golgi membrane]
   Note: Modeling reaction required for intercellular transport, gene unknown

840. PS decarboxylase (1-18:2, 2-18:2), Golgi membrane (t_0375)
   H+ + phosphatidyl-L-serine (1-18:2, 2-18:2) → CO2 + phosphatidylethanolamine (1-18:2, 2-18:2)  (Golgi membrane)
   Genes: Hanpo2_80959
   Note: Included by getModelFromHomology

841. phosphatidyl-L-serine (1-18:2, 2-18:2) transport, ER membrane-vacuolar membrane (t_1320)
   phosphatidyl-L-serine (1-18:2, 2-18:2) [endoplasmic reticulum membrane] ⇌ phosphatidyl-L-serine (1-18:2, 2-18:2) [vacuolar membrane]
   Note: Modeling reaction required for intercellular transport, gene unknown

842. PS decarboxylase (1-18:2, 2-18:2), vacuolar membrane (t_0384)
   H+ + phosphatidyl-L-serine (1-18:2, 2-18:2) → CO2 + phosphatidylethanolamine (1-18:2, 2-18:2)  (vacuolar membrane)
   Genes: Hanpo2_80959
   Note: Included by getModelFromHomology

843. phosphatidyl-L-serine (1-18:2, 2-18:2) transport, ER membrane-cell envelope (t_1374)
   phosphatidyl-L-serine (1-18:2, 2-18:2) [endoplasmic reticulum membrane] ⇌ phosphatidyl-L-serine (1-18:2, 2-18:2) [cell envelope]
   Note: Modeling reaction required for intercellular transport, gene unknown

844. PS phospholipase B (1-18:2, 2-18:2), cell envelope (t_0831)
   H2O + phosphatidyl-L-serine (1-18:2, 2-18:2) → H+ + linoleate + 1-acylglycerophosphoserine (18:2)  (cell envelope)
   Genes: Hanpo2_15456
   Note: Included by getModelFromHomology

845. PS synthase (1-18:3, 2-18:2), ER membrane (t_0349)
   L-serine + CDP-diacylglycerol (1-18:3, 2-18:2) → H+ + CMP + phosphatidyl-L-serine (1-18:3, 2-18:2)  (endoplasmic reticulum membrane)
   Genes: Hanpo2_45710
   Note: Included by getModelFromHomology

846. phosphatidyl-L-serine (1-18:3, 2-18:2) transport, ER membrane-mitochondrial membrane (t_1231)
   phosphatidyl-L-serine (1-18:3, 2-18:2) [endoplasmic reticulum membrane] ⇌ phosphatidyl-L-serine (1-18:3, 2-18:2) [mitochondrial membrane]
   Note: Modeling reaction required for intercellular transport, gene unknown

847. PS decarboxylase (1-18:3, 2-18:2), mitochondrial membrane (t_0367)
   H+ + phosphatidyl-L-serine (1-18:3, 2-18:2) → CO2 + phosphatidylethanolamine (1-18:3, 2-18:2)  (mitochondrial membrane)
   Genes: Hanpo2_15833
   Note: Included by getModelFromHomology

848. phosphatidylethanolamine (1-18:3, 2-18:2) transport, mitochondrial membrane-ER membrane (t_1240)
   phosphatidylethanolamine (1-18:3, 2-18:2) [mitochondrial membrane] ⇌ phosphatidylethanolamine (1-18:3, 2-18:2) [endoplasmic reticulum membrane]
   Note: Modeling reaction required for intercellular transport, gene unknown

849. PE methyltransferase (1-18:3, 2-18:2), ER membrane (t_0394)
   S-adenosyl-L-methionine + phosphatidylethanolamine (1-18:3, 2-18:2) → H+ + S-adenosyl-L-homocysteine + phosphatidyl-N-methylethanolamine (1-18:3, 2-18:2)  (endoplasmic reticulum membrane)
   Genes: Hanpo2_78289
   Note: Included by getModelFromHomology

850. phosphatidyl-N-methylethanolamine methyltransferase (1-18:3, 2-18:2), ER membrane (t_0403)
   S-adenosyl-L-methionine + phosphatidyl-N-methylethanolamine (1-18:3, 2-18:2) → H+ + S-adenosyl-L-homocysteine + phosphatidyl-N,N-dimethylethanolamine (1-18:3, 2-18:2)  (endoplasmic reticulum membrane)
   Genes: Hanpo2_78289
   Note: Included by getModelFromHomology

851. phosphatidyl-N,N-dimethylethanolamine methyltransferase (1-18:3, 2-18:2), ER membrane (t_0412)
   S-adenosyl-L-methionine + phosphatidyl-N,N-dimethylethanolamine (1-18:3, 2-18:2) → H+ + S-adenosyl-L-homocysteine + phosphatidylcholine (1-18:3, 2-18:2)  (endoplasmic reticulum membrane)
   Genes: Hanpo2_78289
   Note: Included by getModelFromHomology

852. PC phospholipase B (1-18:3, 2-18:2), ER membrane (t_0799)
   H2O + phosphatidylcholine (1-18:3, 2-18:2) → H+ + linoleate + 1-acylglycerophosphocholine (18:3)  (endoplasmic reticulum membrane)
   Genes: Hanpo2_102080
   Note: Included by getModelFromHomology

853. phosphatidylcholine (1-18:3, 2-18:2) transport, ER membrane-lipid particle (t_1189)
   phosphatidylcholine (1-18:3, 2-18:2) [endoplasmic reticulum membrane] ⇌ phosphatidylcholine (1-18:3, 2-18:2) [lipid particle]
   Note: Modeling reaction required for intercellular transport, gene unknown

854. phosphatidylcholine (1-18:3, 2-18:2) transport, ER membrane-mitochondrial membrane (t_1249)
   phosphatidylcholine (1-18:3, 2-18:2) [endoplasmic reticulum membrane] ⇌ phosphatidylcholine (1-18:3, 2-18:2) [mitochondrial membrane]
   Note: Modeling reaction required for intercellular transport, gene unknown

855. phosphatidylcholine (1-18:3, 2-18:2) transport, ER membrane-cell envelope (t_1357)
   phosphatidylcholine (1-18:3, 2-18:2) [endoplasmic reticulum membrane] ⇌ phosphatidylcholine (1-18:3, 2-18:2) [cell envelope]
   Note: Modeling reaction required for intercellular transport, gene unknown

856. PC phospholipase B (1-18:3, 2-18:2), cell envelope (t_0808)
   H2O + phosphatidylcholine (1-18:3, 2-18:2) → H+ + 1-acylglycerophosphocholine (18:3) + linoleate  (cell envelope)
   Genes: Hanpo2_15456
   Note: Included by getModelFromHomology

857. PC phospholipase D (1-18:3, 2-18:2), cell envelope (t_0872)
   H2O + phosphatidylcholine (1-18:3, 2-18:2) → choline + H+ + phosphatidate (1-18:3, 2-18:2)  (cell envelope)
   Genes: Hanpo2_97364
   Note: Included by getModelFromHomology

858. phosphatidylethanolamine (1-18:3, 2-18:2) transport, Golgi membrane-ER membrane (t_1294)
   phosphatidylethanolamine (1-18:3, 2-18:2) [Golgi membrane] ⇌ phosphatidylethanolamine (1-18:3, 2-18:2) [endoplasmic reticulum membrane]
   Note: Modeling reaction required for intercellular transport, gene unknown

859. phosphatidylethanolamine (1-18:3, 2-18:2) transport, vacuolar membrane-ER membrane (t_1330)
   phosphatidylethanolamine (1-18:3, 2-18:2) [vacuolar membrane] ⇌ phosphatidylethanolamine (1-18:3, 2-18:2) [endoplasmic reticulum membrane]
   Note: Modeling reaction required for intercellular transport, gene unknown

860. phosphatidylethanolamine (1-18:3, 2-18:2) transport, ER membrane-cell envelope (t_1366)
   phosphatidylethanolamine (1-18:3, 2-18:2) [endoplasmic reticulum membrane] ⇌ phosphatidylethanolamine (1-18:3, 2-18:2) [cell envelope]
   Note: Modeling reaction required for intercellular transport, gene unknown

861. PE phospholipase B (1-18:3, 2-18:2), cell envelope (t_0821)
   H2O + phosphatidylethanolamine (1-18:3, 2-18:2) → H+ + linoleate + 1-acylglycerophosphoethanolamine (18:3)  (cell envelope)
   Genes: Hanpo2_15456
   Note: Included by getModelFromHomology

862. phosphatidyl-L-serine (1-18:3, 2-18:2) transport, ER membrane-Golgi membrane (t_1285)
   phosphatidyl-L-serine (1-18:3, 2-18:2) [endoplasmic reticulum membrane] ⇌ phosphatidyl-L-serine (1-18:3, 2-18:2) [Golgi membrane]
   Note: Modeling reaction required for intercellular transport, gene unknown

863. PS decarboxylase (1-18:3, 2-18:2), Golgi membrane (t_0376)
   H+ + phosphatidyl-L-serine (1-18:3, 2-18:2) → CO2 + phosphatidylethanolamine (1-18:3, 2-18:2)  (Golgi membrane)
   Genes: Hanpo2_80959
   Note: Included by getModelFromHomology

864. phosphatidyl-L-serine (1-18:3, 2-18:2) transport, ER membrane-vacuolar membrane (t_1321)
   phosphatidyl-L-serine (1-18:3, 2-18:2) [endoplasmic reticulum membrane] ⇌ phosphatidyl-L-serine (1-18:3, 2-18:2) [vacuolar membrane]
   Note: Modeling reaction required for intercellular transport, gene unknown

865. PS decarboxylase (1-18:3, 2-18:2), vacuolar membrane (t_0385)
   H+ + phosphatidyl-L-serine (1-18:3, 2-18:2) → CO2 + phosphatidylethanolamine (1-18:3, 2-18:2)  (vacuolar membrane)
   Genes: Hanpo2_80959
   Note: Included by getModelFromHomology

866. phosphatidyl-L-serine (1-18:3, 2-18:2) transport, ER membrane-cell envelope (t_1375)
   phosphatidyl-L-serine (1-18:3, 2-18:2) [endoplasmic reticulum membrane] ⇌ phosphatidyl-L-serine (1-18:3, 2-18:2) [cell envelope]
   Note: Modeling reaction required for intercellular transport, gene unknown

867. PS phospholipase B (1-18:3, 2-18:2), cell envelope (t_0832)
   H2O + phosphatidyl-L-serine (1-18:3, 2-18:2) → H+ + linoleate + 1-acylglycerophosphoserine (18:3)  (cell envelope)
   Genes: Hanpo2_15456
   Note: Included by getModelFromHomology

868. PS synthase (1-16:0, 2-18:3), ER membrane (t_0350)
   L-serine + CDP-diacylglycerol (1-16:0, 2-18:3) → H+ + CMP + phosphatidyl-L-serine (1-16:0, 2-18:3)  (endoplasmic reticulum membrane)
   Genes: Hanpo2_45710
   Note: Included by getModelFromHomology

869. phosphatidyl-L-serine (1-16:0, 2-18:3) transport, ER membrane-mitochondrial membrane (t_1232)
   phosphatidyl-L-serine (1-16:0, 2-18:3) [endoplasmic reticulum membrane] ⇌ phosphatidyl-L-serine (1-16:0, 2-18:3) [mitochondrial membrane]
   Note: Modeling reaction required for intercellular transport, gene unknown

870. PS decarboxylase (1-16:0, 2-18:3), mitochondrial membrane (t_0368)
   H+ + phosphatidyl-L-serine (1-16:0, 2-18:3) → CO2 + phosphatidylethanolamine (1-16:0, 2-18:3)  (mitochondrial membrane)
   Genes: Hanpo2_15833
   Note: Included by getModelFromHomology

871. phosphatidylethanolamine (1-16:0, 2-18:3) transport, mitochondrial membrane-ER membrane (t_1241)
   phosphatidylethanolamine (1-16:0, 2-18:3) [mitochondrial membrane] ⇌ phosphatidylethanolamine (1-16:0, 2-18:3) [endoplasmic reticulum membrane]
   Note: Modeling reaction required for intercellular transport, gene unknown

872. PE methyltransferase (1-16:0, 2-18:3), ER membrane (t_0395)
   S-adenosyl-L-methionine + phosphatidylethanolamine (1-16:0, 2-18:3) → H+ + S-adenosyl-L-homocysteine + phosphatidyl-N-methylethanolamine (1-16:0, 2-18:3)  (endoplasmic reticulum membrane)
   Genes: Hanpo2_78289
   Note: Included by getModelFromHomology

873. phosphatidyl-N-methylethanolamine methyltransferase (1-16:0, 2-18:3), ER membrane (t_0404)
   S-adenosyl-L-methionine + phosphatidyl-N-methylethanolamine (1-16:0, 2-18:3) → H+ + S-adenosyl-L-homocysteine + phosphatidyl-N,N-dimethylethanolamine (1-16:0, 2-18:3)  (endoplasmic reticulum membrane)
   Genes: Hanpo2_78289
   Note: Included by getModelFromHomology

874. phosphatidyl-N,N-dimethylethanolamine methyltransferase (1-16:0, 2-18:3), ER membrane (t_0413)
   S-adenosyl-L-methionine + phosphatidyl-N,N-dimethylethanolamine (1-16:0, 2-18:3) → H+ + S-adenosyl-L-homocysteine + phosphatidylcholine (1-16:0, 2-18:3)  (endoplasmic reticulum membrane)
   Genes: Hanpo2_78289
   Note: Included by getModelFromHomology

875. PC phospholipase B (1-16:0, 2-18:3), ER membrane (t_0800)
   H2O + phosphatidylcholine (1-16:0, 2-18:3) → H+ + 1-acylglycerophosphocholine (16:0) + linolenate  (endoplasmic reticulum membrane)
   Genes: Hanpo2_102080
   Note: Included by getModelFromHomology

876. phosphatidylcholine (1-16:0, 2-18:3) transport, ER membrane-lipid particle (t_1190)
   phosphatidylcholine (1-16:0, 2-18:3) [endoplasmic reticulum membrane] ⇌ phosphatidylcholine (1-16:0, 2-18:3) [lipid particle]
   Note: Modeling reaction required for intercellular transport, gene unknown

877. phosphatidylcholine (1-16:0, 2-18:3) transport, ER membrane-mitochondrial membrane (t_1250)
   phosphatidylcholine (1-16:0, 2-18:3) [endoplasmic reticulum membrane] ⇌ phosphatidylcholine (1-16:0, 2-18:3) [mitochondrial membrane]
   Note: Modeling reaction required for intercellular transport, gene unknown

878. phosphatidylcholine (1-16:0, 2-18:3) transport, ER membrane-cell envelope (t_1358)
   phosphatidylcholine (1-16:0, 2-18:3) [endoplasmic reticulum membrane] ⇌ phosphatidylcholine (1-16:0, 2-18:3) [cell envelope]
   Note: Modeling reaction required for intercellular transport, gene unknown

879. PC phospholipase B (1-16:0, 2-18:3), cell envelope (t_0809)
   H2O + phosphatidylcholine (1-16:0, 2-18:3) → H+ + 1-acylglycerophosphocholine (16:0) + linolenate  (cell envelope)
   Genes: Hanpo2_15456
   Note: Included by getModelFromHomology

880. PC phospholipase D (1-16:0, 2-18:3), cell envelope (t_0873)
   H2O + phosphatidylcholine (1-16:0, 2-18:3) → choline + H+ + phosphatidate (1-16:0, 2-18:3)  (cell envelope)
   Genes: Hanpo2_97364
   Note: Included by getModelFromHomology

881. phosphatidylethanolamine (1-16:0, 2-18:3) transport, Golgi membrane-ER membrane (t_1295)
   phosphatidylethanolamine (1-16:0, 2-18:3) [Golgi membrane] ⇌ phosphatidylethanolamine (1-16:0, 2-18:3) [endoplasmic reticulum membrane]
   Note: Modeling reaction required for intercellular transport, gene unknown

882. phosphatidylethanolamine (1-16:0, 2-18:3) transport, vacuolar membrane-ER membrane (t_1331)
   phosphatidylethanolamine (1-16:0, 2-18:3) [vacuolar membrane] ⇌ phosphatidylethanolamine (1-16:0, 2-18:3) [endoplasmic reticulum membrane]
   Note: Modeling reaction required for intercellular transport, gene unknown

883. phosphatidylethanolamine (1-16:0, 2-18:3) transport, ER membrane-cell envelope (t_1367)
   phosphatidylethanolamine (1-16:0, 2-18:3) [endoplasmic reticulum membrane] ⇌ phosphatidylethanolamine (1-16:0, 2-18:3) [cell envelope]
   Note: Modeling reaction required for intercellular transport, gene unknown

884. PE phospholipase B (1-16:0, 2-18:3), cell envelope (t_0822)
   H2O + phosphatidylethanolamine (1-16:0, 2-18:3) → H+ + 1-acylglycerophosphoethanolamine (16:0) + linolenate  (cell envelope)
   Genes: Hanpo2_15456
   Note: Included by getModelFromHomology

885. phosphatidyl-L-serine (1-16:0, 2-18:3) transport, ER membrane-Golgi membrane (t_1286)
   phosphatidyl-L-serine (1-16:0, 2-18:3) [endoplasmic reticulum membrane] ⇌ phosphatidyl-L-serine (1-16:0, 2-18:3) [Golgi membrane]
   Note: Modeling reaction required for intercellular transport, gene unknown

886. PS decarboxylase (1-16:0, 2-18:3), Golgi membrane (t_0377)
   H+ + phosphatidyl-L-serine (1-16:0, 2-18:3) → CO2 + phosphatidylethanolamine (1-16:0, 2-18:3)  (Golgi membrane)
   Genes: Hanpo2_80959
   Note: Included by getModelFromHomology

887. phosphatidyl-L-serine (1-16:0, 2-18:3) transport, ER membrane-vacuolar membrane (t_1322)
   phosphatidyl-L-serine (1-16:0, 2-18:3) [endoplasmic reticulum membrane] ⇌ phosphatidyl-L-serine (1-16:0, 2-18:3) [vacuolar membrane]
   Note: Modeling reaction required for intercellular transport, gene unknown

888. PS decarboxylase (1-16:0, 2-18:3), vacuolar membrane (t_0386)
   H+ + phosphatidyl-L-serine (1-16:0, 2-18:3) → CO2 + phosphatidylethanolamine (1-16:0, 2-18:3)  (vacuolar membrane)
   Genes: Hanpo2_80959
   Note: Included by getModelFromHomology

889. phosphatidyl-L-serine (1-16:0, 2-18:3) transport, ER membrane-cell envelope (t_1376)
   phosphatidyl-L-serine (1-16:0, 2-18:3) [endoplasmic reticulum membrane] ⇌ phosphatidyl-L-serine (1-16:0, 2-18:3) [cell envelope]
   Note: Modeling reaction required for intercellular transport, gene unknown

890. PS phospholipase B (1-16:0, 2-18:3), cell envelope (t_0833)
   H2O + phosphatidyl-L-serine (1-16:0, 2-18:3) → H+ + 1-acylglycerophosphoserine (16:0) + linolenate  (cell envelope)
   Genes: Hanpo2_15456
   Note: Included by getModelFromHomology

891. PS synthase (1-18:0, 2-18:3), ER membrane (t_0351)
   L-serine + CDP-diacylglycerol (1-18:0, 2-18:3) → H+ + CMP + phosphatidyl-L-serine (1-18:0, 2-18:3)  (endoplasmic reticulum membrane)
   Genes: Hanpo2_45710
   Note: Included by getModelFromHomology

892. phosphatidyl-L-serine (1-18:0, 2-18:3) transport, ER membrane-mitochondrial membrane (t_1233)
   phosphatidyl-L-serine (1-18:0, 2-18:3) [endoplasmic reticulum membrane] ⇌ phosphatidyl-L-serine (1-18:0, 2-18:3) [mitochondrial membrane]
   Note: Modeling reaction required for intercellular transport, gene unknown

893. PS decarboxylase (1-18:0, 2-18:3), mitochondrial membrane (t_0369)
   H+ + phosphatidyl-L-serine (1-18:0, 2-18:3) → CO2 + phosphatidylethanolamine (1-18:0, 2-18:3)  (mitochondrial membrane)
   Genes: Hanpo2_15833
   Note: Included by getModelFromHomology

894. phosphatidylethanolamine (1-18:0, 2-18:3) transport, mitochondrial membrane-ER membrane (t_1242)
   phosphatidylethanolamine (1-18:0, 2-18:3) [mitochondrial membrane] ⇌ phosphatidylethanolamine (1-18:0, 2-18:3) [endoplasmic reticulum membrane]
   Note: Modeling reaction required for intercellular transport, gene unknown

895. PE methyltransferase (1-18:0, 2-18:3), ER membrane (t_0396)
   S-adenosyl-L-methionine + phosphatidylethanolamine (1-18:0, 2-18:3) → H+ + S-adenosyl-L-homocysteine + phosphatidyl-N-methylethanolamine (1-18:0, 2-18:3)  (endoplasmic reticulum membrane)
   Genes: Hanpo2_78289
   Note: Included by getModelFromHomology

896. phosphatidyl-N-methylethanolamine methyltransferase (1-18:0, 2-18:3), ER membrane (t_0405)
   S-adenosyl-L-methionine + phosphatidyl-N-methylethanolamine (1-18:0, 2-18:3) → H+ + S-adenosyl-L-homocysteine + phosphatidyl-N,N-dimethylethanolamine (1-18:0, 2-18:3)  (endoplasmic reticulum membrane)
   Genes: Hanpo2_78289
   Note: Included by getModelFromHomology

897. phosphatidyl-N,N-dimethylethanolamine methyltransferase (1-18:0, 2-18:3), ER membrane (t_0414)
   S-adenosyl-L-methionine + phosphatidyl-N,N-dimethylethanolamine (1-18:0, 2-18:3) → H+ + S-adenosyl-L-homocysteine + phosphatidylcholine (1-18:0, 2-18:3)  (endoplasmic reticulum membrane)
   Genes: Hanpo2_78289
   Note: Included by getModelFromHomology

898. PC phospholipase B (1-18:0, 2-18:3), ER membrane (t_0801)
   H2O + phosphatidylcholine (1-18:0, 2-18:3) → H+ + 1-acylglycerophosphocholine (18:0) + linolenate  (endoplasmic reticulum membrane)
   Genes: Hanpo2_102080
   Note: Included by getModelFromHomology

899. phosphatidylcholine (1-18:0, 2-18:3) transport, ER membrane-lipid particle (t_1191)
   phosphatidylcholine (1-18:0, 2-18:3) [endoplasmic reticulum membrane] ⇌ phosphatidylcholine (1-18:0, 2-18:3) [lipid particle]
   Note: Modeling reaction required for intercellular transport, gene unknown

900. phosphatidylcholine (1-18:0, 2-18:3) transport, ER membrane-mitochondrial membrane (t_1251)
   phosphatidylcholine (1-18:0, 2-18:3) [endoplasmic reticulum membrane] ⇌ phosphatidylcholine (1-18:0, 2-18:3) [mitochondrial membrane]
   Note: Modeling reaction required for intercellular transport, gene unknown

901. phosphatidylcholine (1-18:0, 2-18:3) transport, ER membrane-cell envelope (t_1359)
   phosphatidylcholine (1-18:0, 2-18:3) [endoplasmic reticulum membrane] ⇌ phosphatidylcholine (1-18:0, 2-18:3) [cell envelope]
   Note: Modeling reaction required for intercellular transport, gene unknown

902. PC phospholipase B (1-18:0, 2-18:3), cell envelope (t_0810)
   H2O + phosphatidylcholine (1-18:0, 2-18:3) → H+ + 1-acylglycerophosphocholine (18:0) + linolenate  (cell envelope)
   Genes: Hanpo2_15456
   Note: Included by getModelFromHomology

903. PC phospholipase D (1-18:0, 2-18:3), cell envelope (t_0874)
   H2O + phosphatidylcholine (1-18:0, 2-18:3) → choline + H+ + phosphatidate (1-18:0, 2-18:3)  (cell envelope)
   Genes: Hanpo2_97364
   Note: Included by getModelFromHomology

904. phosphatidylethanolamine (1-18:0, 2-18:3) transport, Golgi membrane-ER membrane (t_1296)
   phosphatidylethanolamine (1-18:0, 2-18:3) [Golgi membrane] ⇌ phosphatidylethanolamine (1-18:0, 2-18:3) [endoplasmic reticulum membrane]
   Note: Modeling reaction required for intercellular transport, gene unknown

905. phosphatidylethanolamine (1-18:0, 2-18:3) transport, vacuolar membrane-ER membrane (t_1332)
   phosphatidylethanolamine (1-18:0, 2-18:3) [vacuolar membrane] ⇌ phosphatidylethanolamine (1-18:0, 2-18:3) [endoplasmic reticulum membrane]
   Note: Modeling reaction required for intercellular transport, gene unknown

906. phosphatidylethanolamine (1-18:0, 2-18:3) transport, ER membrane-cell envelope (t_1368)
   phosphatidylethanolamine (1-18:0, 2-18:3) [endoplasmic reticulum membrane] ⇌ phosphatidylethanolamine (1-18:0, 2-18:3) [cell envelope]
   Note: Modeling reaction required for intercellular transport, gene unknown

907. PE phospholipase B (1-18:0, 2-18:3), cell envelope (t_0823)
   H2O + phosphatidylethanolamine (1-18:0, 2-18:3) → H+ + 1-acylglycerophosphoethanolamine (18:0) + linolenate  (cell envelope)
   Genes: Hanpo2_15456
   Note: Included by getModelFromHomology

908. phosphatidyl-L-serine (1-18:0, 2-18:3) transport, ER membrane-Golgi membrane (t_1287)
   phosphatidyl-L-serine (1-18:0, 2-18:3) [endoplasmic reticulum membrane] ⇌ phosphatidyl-L-serine (1-18:0, 2-18:3) [Golgi membrane]
   Note: Modeling reaction required for intercellular transport, gene unknown

909. PS decarboxylase (1-18:0, 2-18:3), Golgi membrane (t_0378)
   H+ + phosphatidyl-L-serine (1-18:0, 2-18:3) → CO2 + phosphatidylethanolamine (1-18:0, 2-18:3)  (Golgi membrane)
   Genes: Hanpo2_80959
   Note: Included by getModelFromHomology

910. phosphatidyl-L-serine (1-18:0, 2-18:3) transport, ER membrane-vacuolar membrane (t_1323)
   phosphatidyl-L-serine (1-18:0, 2-18:3) [endoplasmic reticulum membrane] ⇌ phosphatidyl-L-serine (1-18:0, 2-18:3) [vacuolar membrane]
   Note: Modeling reaction required for intercellular transport, gene unknown

911. PS decarboxylase (1-18:0, 2-18:3), vacuolar membrane (t_0387)
   H+ + phosphatidyl-L-serine (1-18:0, 2-18:3) → CO2 + phosphatidylethanolamine (1-18:0, 2-18:3)  (vacuolar membrane)
   Genes: Hanpo2_80959
   Note: Included by getModelFromHomology

912. phosphatidyl-L-serine (1-18:0, 2-18:3) transport, ER membrane-cell envelope (t_1377)
   phosphatidyl-L-serine (1-18:0, 2-18:3) [endoplasmic reticulum membrane] ⇌ phosphatidyl-L-serine (1-18:0, 2-18:3) [cell envelope]
   Note: Modeling reaction required for intercellular transport, gene unknown

913. PS phospholipase B (1-18:0, 2-18:3), cell envelope (t_0834)
   H2O + phosphatidyl-L-serine (1-18:0, 2-18:3) → H+ + 1-acylglycerophosphoserine (18:0) + linolenate  (cell envelope)
   Genes: Hanpo2_15456
   Note: Included by getModelFromHomology

914. PS synthase (1-18:3, 2-18:3), ER membrane (t_0352)
   L-serine + CDP-diacylglycerol (1-18:3, 2-18:3) → H+ + CMP + phosphatidyl-L-serine (1-18:3, 2-18:3)  (endoplasmic reticulum membrane)
   Genes: Hanpo2_45710
   Note: Included by getModelFromHomology

915. phosphatidyl-L-serine (1-18:3, 2-18:3) transport, ER membrane-mitochondrial membrane (t_1234)
   phosphatidyl-L-serine (1-18:3, 2-18:3) [endoplasmic reticulum membrane] ⇌ phosphatidyl-L-serine (1-18:3, 2-18:3) [mitochondrial membrane]
   Note: Modeling reaction required for intercellular transport, gene unknown

916. PS decarboxylase (1-18:3, 2-18:3), mitochondrial membrane (t_0370)
   H+ + phosphatidyl-L-serine (1-18:3, 2-18:3) → CO2 + phosphatidylethanolamine (1-18:3, 2-18:3)  (mitochondrial membrane)
   Genes: Hanpo2_15833
   Note: Included by getModelFromHomology

917. phosphatidylethanolamine (1-18:3, 2-18:3) transport, mitochondrial membrane-ER membrane (t_1243)
   phosphatidylethanolamine (1-18:3, 2-18:3) [mitochondrial membrane] ⇌ phosphatidylethanolamine (1-18:3, 2-18:3) [endoplasmic reticulum membrane]
   Note: Modeling reaction required for intercellular transport, gene unknown

918. PE methyltransferase (1-18:3, 2-18:3), ER membrane (t_0397)
   S-adenosyl-L-methionine + phosphatidylethanolamine (1-18:3, 2-18:3) → H+ + S-adenosyl-L-homocysteine + phosphatidyl-N-methylethanolamine (1-18:3, 2-18:3)  (endoplasmic reticulum membrane)
   Genes: Hanpo2_78289
   Note: Included by getModelFromHomology

919. phosphatidyl-N-methylethanolamine methyltransferase (1-18:3, 2-18:3), ER membrane (t_0406)
   S-adenosyl-L-methionine + phosphatidyl-N-methylethanolamine (1-18:3, 2-18:3) → H+ + S-adenosyl-L-homocysteine + phosphatidyl-N,N-dimethylethanolamine (1-18:3, 2-18:3)  (endoplasmic reticulum membrane)
   Genes: Hanpo2_78289
   Note: Included by getModelFromHomology

920. phosphatidyl-N,N-dimethylethanolamine methyltransferase (1-18:3, 2-18:3), ER membrane (t_0415)
   S-adenosyl-L-methionine + phosphatidyl-N,N-dimethylethanolamine (1-18:3, 2-18:3) → H+ + S-adenosyl-L-homocysteine + phosphatidylcholine (1-18:3, 2-18:3)  (endoplasmic reticulum membrane)
   Genes: Hanpo2_78289
   Note: Included by getModelFromHomology

921. PC phospholipase B (1-18:3, 2-18:3), ER membrane (t_0802)
   H2O + phosphatidylcholine (1-18:3, 2-18:3) → H+ + linolenate + 1-acylglycerophosphocholine (18:3)  (endoplasmic reticulum membrane)
   Genes: Hanpo2_102080
   Note: Included by getModelFromHomology

922. phosphatidylcholine (1-18:3, 2-18:3) transport, ER membrane-lipid particle (t_1192)
   phosphatidylcholine (1-18:3, 2-18:3) [endoplasmic reticulum membrane] ⇌ phosphatidylcholine (1-18:3, 2-18:3) [lipid particle]
   Note: Modeling reaction required for intercellular transport, gene unknown

923. phosphatidylcholine (1-18:3, 2-18:3) transport, ER membrane-mitochondrial membrane (t_1252)
   phosphatidylcholine (1-18:3, 2-18:3) [endoplasmic reticulum membrane] ⇌ phosphatidylcholine (1-18:3, 2-18:3) [mitochondrial membrane]
   Note: Modeling reaction required for intercellular transport, gene unknown

924. phosphatidylcholine (1-18:3, 2-18:3) transport, ER membrane-cell envelope (t_1360)
   phosphatidylcholine (1-18:3, 2-18:3) [endoplasmic reticulum membrane] ⇌ phosphatidylcholine (1-18:3, 2-18:3) [cell envelope]
   Note: Modeling reaction required for intercellular transport, gene unknown

925. PC phospholipase B (1-18:3, 2-18:3), cell envelope (t_0811)
   H2O + phosphatidylcholine (1-18:3, 2-18:3) → H+ + 1-acylglycerophosphocholine (18:3) + linolenate  (cell envelope)
   Genes: Hanpo2_15456
   Note: Included by getModelFromHomology

926. PC phospholipase D (1-18:3, 2-18:3), cell envelope (t_0875)
   H2O + phosphatidylcholine (1-18:3, 2-18:3) → choline + H+ + phosphatidate (1-18:3, 2-18:3)  (cell envelope)
   Genes: Hanpo2_97364
   Note: Included by getModelFromHomology

927. phosphatidylethanolamine (1-18:3, 2-18:3) transport, Golgi membrane-ER membrane (t_1297)
   phosphatidylethanolamine (1-18:3, 2-18:3) [Golgi membrane] ⇌ phosphatidylethanolamine (1-18:3, 2-18:3) [endoplasmic reticulum membrane]
   Note: Modeling reaction required for intercellular transport, gene unknown